Formaldehyde degradation in Sphingobium boeckii

Class: One-carbon metabolism. Proteins placed by automatic annotation (unreviewed entries).

Sub-pathway: formate from formaldehyde (glutathione route)
Step 1 of 3: S-(hydroxymethyl)glutathione synthase (EC 4.4.1.22). Genes: gfa (FHS49_002352, A0A7W9EEJ5)
  S-(hydroxymethyl)glutathione = glutathione + formaldehyde [RHEA:22488]
